Organism: Lupinus albus
Source: MapMan bin assignment (PLAZA 5.0)

Genes assigned to this bin (6):
Lalb_Chr07g0177531, Lalb_Chr08g0230311, Lalb_Chr10g0104541, Lalb_Chr13g0303951, Lalb_Chr17g0346201, Lalb_Chr23g0278461

MapMan bin: RNA processing > pre-mRNA splicing > spliceosome-associated non-snRNP factor activities > splicing factor (SCL28/30/33)
Identifier: 16.2.6.2
Parent bin: RNA processing > pre-mRNA splicing > spliceosome-associated non-snRNP factor activities
